Coenzyme F420 biosynthesis in Streptomyces curacoi

Class: Cofactor biosynthesis. Proteins placed by automatic annotation (unreviewed entries).

Member: 2-phospho-L-lactate transferase (EC 2.7.8.28). Genes: fbiA (AQI70_25825, A0A117P2Z7)
  enolpyruvoyl-2-diphospho-5'-guanosine + 7,8-didemethyl-8-hydroxy-5-deazariboflavin = dehydro coenzyme F420-0 + GMP + H(+) [RHEA:27510]
Member: phosphoenolpyruvate guanylyltransferase (EC 2.7.7.105). Genes: fbiD (AQI70_34540, A0A117NV27)
  phosphoenolpyruvate + GTP + H(+) = enolpyruvoyl-2-diphospho-5'-guanosine + diphosphate [RHEA:30519]
Member: coenzyme F420-1:gamma-L-glutamate ligase (EC 6.3.2.34); coenzyme F420-0:L-glutamate ligase (EC 6.3.2.31); dehydro coenzyme F420 reductase (EC 1.3.8.17). Genes: fbiB (AQI70_25820, A0A117P313)
  oxidized coenzyme F420-1 + GTP + L-glutamate = oxidized coenzyme F420-2 + GDP + phosphate + H(+) [RHEA:30523]
  oxidized coenzyme F420-0 + GTP + L-glutamate = oxidized coenzyme F420-1 + GDP + phosphate + H(+) [RHEA:30555]
  oxidized coenzyme F420-0 + FMN + H(+) = dehydro coenzyme F420-0 + FMNH2 [RHEA:60360]
